A KEGG organism pathway
Organism: Shewanella violacea (Prokaryotes > Bacteria > other Gammaproteobacteria > Shewanella)
The steps and any description are KEGG's general ones. This genome's genes are matched to them by orthology.

[Reaction sequence 1]
(1) L-Glutamate => gamma-L-Glutamyl-L-cysteine. ATP + L-Glutamate + L-Cysteine <=> ADP + Orthophosphate + gamma-L-Glutamyl-L-cysteine (R00894, EC 6.3.2.2). Catalysed by glutamate---cysteine ligase: gshA (SVI_3152).
(2) gamma-L-Glutamyl-L-cysteine => Glutathione. ATP + gamma-L-Glutamyl-L-cysteine + Glycine <=> ADP + Orthophosphate + Glutathione (R00497, EC 6.3.2.3). Catalysed by glutathione synthase: gshB (SVI_3687); glutathione synthase: SVI_3488.

[Further reactions]
- 5-Oxoproline => L-Glutamate. ATP + 5-Oxoproline + 2 H2O <=> ADP + Orthophosphate + L-Glutamate (R00251, EC 3.5.2.9). Catalysed by 5-oxoprolinase (ATP-hydrolysing) subunit A: SVI_0037; 5-oxoprolinase (ATP-hydrolysing) subunit B: SVI_0039; 5-oxoprolinase (ATP-hydrolysing) subunit C: SVI_0038.
- NADPH + Glutathione disulfide => NADP+ + Glutathione. 2 Glutathione + NADP+ <=> Glutathione disulfide + NADPH + H+ (R00115, EC 1.8.1.7). Catalysed by glutathione reductase (NADPH): gor (SVI_0136).
- Glutathione => Glutathione disulfide. Hydrogen peroxide + 2 Glutathione <=> Glutathione disulfide + 2 H2O (R00274, EC 1.11.1.9). Catalysed by glutathione peroxidase: SVI_1084.
- Glutathione => Cys-Gly + L-Glutamate. Glutathione + H2O <=> Cys-Gly + L-Glutamate (R00494, EC 3.4.19.13). Catalysed by gamma-glutamyltranspeptidase / glutathione hydrolase: ggt (SVI_2621).
- Cys-Gly => Glycine + L-Cysteine. Cys-Gly + H2O <=> L-Cysteine + Glycine (R00899, EC 3.4.11.1, 3.4.11.2, 3.4.11.23, 3.4.13.-). Catalysed by leucyl aminopeptidase: pepA-1 (SVI_0838), pepA-2 (SVI_3086), SVI_3324; aminopeptidase N: pepN-1 (SVI_0754), pepN-2 (SVI_1851); dipeptidase D: pepD (SVI_3325); PepB aminopeptidase: pepB (SVI_3618).
- Glutathione + L-Amino acid => (5-L-Glutamyl)-L-amino acid + Cys-Gly. Glutathione + L-Amino acid <=> Cys-Gly + (5-L-Glutamyl)-L-amino acid (R01262, EC 2.3.2.2). Catalysed by gamma-glutamyltranspeptidase / glutathione hydrolase: ggt.
- RX + Glutathione => R-S-Glutathione. RX + Glutathione <=> Halide + R-S-Glutathione (R03522, EC 2.5.1.18). Catalysed by glutathione S-transferase: gst (SVI_0141), SVI_1134, SVI_2589, SVI_3123, SVI_3436, SVI_3501, SVI_3945.
- R-S-Glutathione => R-S-Cysteinylglycine + L-Glutamate. R-S-Glutathione + H2O <=> R-S-Cysteinylglycine + L-Glutamate (R03916, EC 2.3.2.2). Catalysed by gamma-glutamyltranspeptidase / glutathione hydrolase: ggt.
- R-S-Cysteinylglycine => S-Substituted L-cysteine + Glycine. R-S-Cysteinylglycine + H2O <=> S-Substituted L-cysteine + Glycine (R04951, EC 3.4.11.1, 3.4.11.2, 3.4.11.23, 3.4.13.-). Catalysed by leucyl aminopeptidase: pepA-1, pepA-2, SVI_3324; aminopeptidase N: pepN-1, pepN-2; dipeptidase D: pepD; PepB aminopeptidase: pepB.
- Glutathione => Glutathione disulfide. 2 Glutathione + ROOH <=> Glutathione disulfide + H2O + ROH (R12578, EC 1.11.1.27). Catalysed by glutaredoxin/glutathione-dependent peroxiredoxin: SVI_0158.
- NADP+ => NADPH. Isocitrate + NADP+ <=> 2-Oxoglutarate + CO2 + NADPH + H+ (R00267, EC 1.1.1.42). Catalysed by isocitrate dehydrogenase: icd (SVI_1824).
- NADP+ => NADPH. 6-Phospho-D-gluconate + NADP+ <=> D-Ribulose 5-phosphate + CO2 + NADPH + H+ (R01528, EC 1.1.1.44). Catalysed by 6-phosphogluconate dehydrogenase: gnd (SVI_3128).
- NADP+ => NADPH. beta-D-Glucose 6-phosphate + NADP+ <=> D-Glucono-1,5-lactone 6-phosphate + NADPH + H+ (R02736, EC 1.1.1.363, 1.1.1.49). Catalysed by glucose-6-phosphate 1-dehydrogenase: zwf (SVI_2317).
- Putrescine => Spermidine. S-Adenosylmethioninamine + Putrescine <=> 5'-Methylthioadenosine + Spermidine (R01920, EC 2.5.1.16). Catalysed by spermidine synthase: speE (SVI_0540).
- Cadaverine => Aminopropylcadaverine. S-Adenosylmethioninamine + Cadaverine <=> 5'-Methylthioadenosine + Aminopropylcadaverine (R08359, EC 2.5.1.16). Catalysed by spermidine synthase: speE.

[Compounds on the reference map, across all species]
NADPH; NADP+; Acetyl-CoA; L-Glutamate; Glycine; Glutathione; Ascorbate; L-Ornithine; L-Cysteine; Glutathione disulfide; Putrescine; L-Amino acid; Spermidine; gamma-L-Glutamyl-L-cysteine; Spermine; RX; Cys-Gly; Cadaverine; 5-Oxoproline; Trypanothione; R-S-Glutathione; Trypanothione disulfide; Bis-gamma-glutamylcystine; (5-L-Glutamyl)-L-amino acid; Dehydroascorbate; S-Substituted L-cysteine; S-Substituted N-acetyl-L-cysteine; R-S-Cysteinylglycine; Glutathionylspermidine; Glutathionylspermine; Bis(glutathionyl)spermine; Bis(glutathionyl)spermine disulfide; Aminopropylcadaverine; Glutathionylaminopropylcadaverine; Homotrypanothione; Homotrypanothione disulfide; Tryparedoxin; Tryparedoxin disulfide

The pathway described above: Glutathione metabolism - Shewanella violacea
KEGG pathway svo00480
Class: Metabolism > Metabolism of other amino acids

[Modules complete in this genome]
- Glutathione biosynthesis, glutamate => glutathione (M00118)

[Related pathways]
- Arginine biosynthesis; Alanine, aspartate and glutamate metabolism; Cysteine and methionine metabolism; Taurine and hypotaurine metabolism; Cyanoamino acid metabolism
